Mycobacterium shinjukuense JCM 14233
====================================

Carbohydrate-active enzymes of this genome, by CAZy family (locus or protein name [GenBank protein]).
Taxonomy ID: 398694
Lineage: cellular organisms; Bacteria; Bacillati; Actinomycetota; Actinomycetes; Mycobacteriales; Mycobacteriaceae; Mycobacterium
Glycoside Hydrolases (GH) in 36 proteins; GlycosylTransferases (GT) in 42 proteins; Carbohydrate Esterases (CE) in 12 proteins; Carbohydrate-Binding Modules (CBM) in 7 proteins

GH3 (2): MSHI_32870 (BglS) [BBX75381.1]; MSHI_32390 (LpqI) [BBX75333.1]
GH5 (1): MSHI_23260 [BBX74420.1]
GH6 (1): MSHI_35930 (Cela1) [BBX75687.1]
GH12 (1): MSHI_02900 (fragment) [BBX72384.1]
GH13 (4): MSHI_22740 (AglA) [BBX74368.1]; MSHI_16290 (TreY) [BBX73723.1]; MSHI_36650 (TreS) [BBX75759.1]; MSHI_05520 (GlgE) [BBX72646.1]
GH15 (1): MSHI_08050 [BBX72899.1]
GH16 (3): MSHI_12740 [BBX73368.1]; MSHI_31730 [BBX75267.1]; MSHI_04820 (fragment) [BBX72576.1]
GH18+CBM2+GH18+CBM2+GH18 (1): MSHI_03840 (fragment) [BBX72478.1]
GH38 (1): MSHI_27850 [BBX74879.1]
GH57 (1): MSHI_06520 [BBX72746.1]
GH64 (1): MSHI_04790 [BBX72573.1]
GH65 (2): MSHI_26350 [BBX74729.1]; MSHI_09780 (fragment) [BBX73072.1]
GH76 (1): MSHI_31020 [BBX75196.1]
GH77 (1): MSHI_14100 (MalQ) [BBX73504.1]
GH92 (1): MSHI_28460 [BBX74940.1]
GH176 (1): MSHI_00680 [BBX72162.1]
GH183 (2): MSHI_01020 [BBX72196.1]; MSHI_37010 [BBX75795.1]
GHnc (6): MSHI_04330 [BBX72527.1]; MSHI_35000 [BBX75594.1]; MSHI_07630 (RpfE) [BBX72857.1]; MSHI_02230 (LpqU) [BBX72317.1]; MSHI_13130 [BBX73407.1]; MSHI_05950 [BBX72689.1]
GT1 (3): MSHI_07150 [BBX72809.1]; MSHI_20920 [BBX74186.1]; MSHI_16840 [BBX73778.1]
GT2 (13): MSHI_37910 [BBX75885.1]; MSHI_27490 [BBX74843.1]; MSHI_17020 [BBX73796.1]; MSHI_28990 [BBX74993.1]; MSHI_12030 [BBX73297.1]; MSHI_16610 [BBX73755.1]; MSHI_19770 [BBX74071.1]; MSHI_40680 [BBX76162.1]; MSHI_33940 [BBX75488.1]; MSHI_16920 [BBX73786.1]; MSHI_26360 [BBX74730.1]; MSHI_34190 (Glft2) [BBX75513.1]; MSHI_24960 (WbbL) [BBX74590.1]
GT4 (8): MSHI_06510 [BBX72745.1]; MSHI_29520 (MshA) [BBX75046.1]; MSHI_32530 [BBX75347.1]; MSHI_28800 (Pimb_2) [BBX74974.1]; MSHI_04200 (GlgA) [BBX72514.1]; MSHI_10860 (Pimb_1) [BBX73180.1]; MSHI_00670 [BBX72161.1]; MSHI_19720 (PimA) [BBX74066.1]
GT20 (1): MSHI_39490 (OtsA) [BBX76043.1]
GT28 (1): MSHI_11160 (MurG) [BBX73210.1]
GT35 (1): MSHI_05530 (GlgP) [BBX72647.1]
GT39 (1): MSHI_01980 (PmT) [BBX72292.1]
GT51 (2): MSHI_35830 (Pona1) [BBX75677.1]; MSHI_37460 (Pona2) [BBX75840.1]
GT53 (3): MSHI_34050 (EmbA) [BBX75499.1]; MSHI_34030 (EmbC) [BBX75497.1]; MSHI_34060 (EmbB) [BBX75500.1]
GT81 (1): MSHI_04160 (GpgS) [BBX72510.1]
GT83 (1): MSHI_15690 [BBX73663.1]
GT85 (1): MSHI_34020 (AftA) [BBX75496.1]
GT87 (2): MSHI_03700 (PimE) (fragment) [BBX72464.1]; MSHI_10930 [BBX73187.1]
GT89 (1): MSHI_34160 (AftB) [BBX75510.1]
GT119 (2): MSHI_11150 (FtsW) [BBX73209.1]; MSHI_35470 (RodA) [BBX75641.1]
GTnc (1): MSHI_20300 [BBX74124.1]
CE1 (6): MSHI_01350 [BBX72229.1]; MSHI_34140 (Mpt51) [BBX75508.1]; MSHI_13100 (Fbpb_2) [BBX73404.1]; MSHI_36670 (FbpC) [BBX75761.1]; MSHI_01370 (Fbpb_1) [BBX72231.1]; MSHI_34150 (FbpA) [BBX75509.1]
CE4 (1): MSHI_03010 [BBX72395.1]
CE5 (2): MSHI_14360 (Cut1) [BBX73530.1]; MSHI_12610 [BBX73355.1]
CE9 (1): MSHI_25840 (NagA) [BBX74678.1]
CE14 (2): MSHI_03780 (MshB) [BBX72472.1]; MSHI_02830 (McA) [BBX72377.1]
CBM2 (1): MSHI_12470 [BBX73341.1]
CBM2+GH12 (1): MSHI_02890 (fragment) [BBX72383.1]
CBM2+GH18 (1): MSHI_03830 (fragment) [BBX72477.1]
CBM48+GH13 (3): MSHI_16280 (GlgX) [BBX73722.1]; MSHI_05510 (GlgB) [BBX72645.1]; MSHI_16300 (TreZ) [BBX73724.1]